Organism: Kribbella shirazensis. Proteins placed by automatic annotation (unreviewed entries).

Member: galactokinase (EC 2.7.1.6). Genes: galK (BJY22_008048, A0A7X6A5A9)
  alpha-D-galactose + ATP = alpha-D-galactose 1-phosphate + ADP + H(+) [RHEA:13553]
Member: UDP-glucose--hexose-1-phosphate uridylyltransferase (EC 2.7.7.12). Genes: BJY22_008047 (A0A7X6A5P0)
  alpha-D-galactose 1-phosphate + UDP-alpha-D-glucose = alpha-D-glucose 1-phosphate + UDP-alpha-D-galactose [RHEA:13989]
Member: UDP-glucose 4-epimerase (EC 5.1.3.2). Genes: BJY22_007844 (A0A7X5VJ06)
  UDP-alpha-D-glucose = UDP-alpha-D-galactose [RHEA:22168]

Pathway: galactose metabolism (carbohydrate metabolism) in Kribbella shirazensis.
